Carbohydrate-active enzymes of one genome, by CAZy family (locus or protein name [GenBank protein]).
Glycoside Hydrolases (GH) in 23 proteins; GlycosylTransferases (GT) in 28 proteins; Carbohydrate Esterases (CE) in 2 proteins; Carbohydrate-Binding Modules (CBM) in 5 proteins

GH2
  BC375_09675 [AVI23412.1]
GH3
  BC375_09680 [AVI23413.1]
  BC375_03050 [AVI22354.1]
  BC375_01830 [AVI22163.1]
GH5
  BC375_10865 [AVI23600.1]
GH5+CBM2
  BC375_09795 [AVI23428.1]
GH5+CBM63
  BC375_09815 [AVI23432.1]
GH18
  BC375_09665 [AVI23411.1]
GH23
  BC375_07485 [AVI23055.1]
GH24
  BC375_06060 [AVI22829.1]
  BC375_05405 [AVI22721.1]
  BC375_06610 [AVI22915.1]
GH25
  BC375_02920 [AVI23714.1]
GH28
  BC375_02550 [AVI22278.1]
GH29
  BC375_00425 [AVI21941.1]
  BC375_10890 [AVI23604.1]
GH35
  BC375_09700 [AVI23416.1]
GH92
  BC375_09695 [AVI23415.1]
GH103
  BC375_03810 [AVI22473.1]
GH125
  BC375_09690 [AVI23414.1]
GH144
  BC375_02640 [AVI22291.1]
GH186
  BC375_10765 [AVI23581.1]
GHnc
  BC375_03805 [AVI22472.1]
GT2
  BC375_02295 [AVI22240.1]
  BC375_06315 [AVI23794.1]
  BC375_04455 [AVI22575.1]
  BC375_00740 [AVI21990.1]
  BC375_03355 [AVI22401.1]
  BC375_06260 [AVI22863.1]
  BC375_06265 [AVI22864.1]
GT4
  BC375_00405 [AVI21938.1]
  BC375_09550 [AVI23391.1]
  BC375_09520 [AVI23386.1]
  BC375_07030 [AVI22982.1]
  BC375_03010 [AVI22348.1]
GT4+GT4
  BC375_02275 [AVI22236.1]
  BC375_09510 [AVI23384.1]
GT9
  BC375_03920 [AVI22493.1]
GT19
  BC375_08835 [AVI23272.1]
GT26
  BC375_03030 [AVI22351.1]
GT28
  BC375_09865 [AVI23439.1]
GT30
  BC375_00420 [AVI23661.1]
GT51
  BC375_09525 [AVI23859.1]
  BC375_05860 [AVI22793.1]
  BC375_03520 [AVI22426.1]
  BC375_01535 [AVI22117.1]
GT70
  BC375_03025 [AVI22350.1]
GT119
  BC375_09870 [AVI23440.1]
  BC375_07685 [AVI23087.1]
GT121
  BC375_04450 [AVI22574.1]
  BC375_00410 [AVI21939.1]
CE9
  BC375_07050 [AVI22986.1]
CE11
  BC375_09835 [AVI23436.1]
CBM32
  BC375_02660 [AVI23707.1]
CBM50
  BC375_09295 [AVI23346.1]
  BC375_09635 [AVI23406.1]

The entry described above is Xylella fastidiosa Salento-2.